Sesquiterpenoid and triterpenoid biosynthesis in Oceanimonas sp. (strain GK1)
Subsystem of Path2Models BMID000000141994, a genome-scale metabolic model of Oceanimonas sp. (strain GK1). It holds 1 reaction.
The model assigns no subsystems; reactions are grouped by the KEGG pathway of their KEGG reaction, so a group may be only a fragment of its pathway. Arrows are two-way because the pipeline did not curate directions.

1. 2-trans,6-trans-farnesol:NADP+ 1-oxidoreductase, EC 1.1.1.216
   H(+) + (2E,6E)-farnesal + NADPH <-> (2E,6E)-farnesol + NADP(+)  (intracellular)